Pathway: Lipopolysaccharide biosynthesis - Pseudoalteromonas agarivorans
KEGG pathway paga00540
Organism: Pseudoalteromonas agarivorans (Prokaryotes > Bacteria > other Gammaproteobacteria > Pseudoalteromonas)
Genes are placed on KEGG's reference pathway by orthology. The organism may not use every step.
Class: Metabolism > Glycan biosynthesis and metabolism

KDO2-lipid A biosynthesis, Raetz pathway, LpxL-LpxM type (module M00060, partly present)
1) UDP-N-acetyl-alpha-D-glucosamine => UDP-3-O-(3-hydroxytetradecanoyl)-N-acetylglucosamine. (3R)-3-Hydroxytetradecanoyl-[acyl-carrier protein] + UDP-N-acetyl-alpha-D-glucosamine <=> Acyl-carrier protein + UDP-3-O-(3-hydroxytetradecanoyl)-N-acetylglucosamine (R04567, EC 2.3.1.129). Catalysed by UDP-N-acetylglucosamine acyltransferase: lpxA (PAGA_a1287).
2) UDP-3-O-(3-hydroxytetradecanoyl)-N-acetylglucosamine => UDP-3-O-(3-hydroxytetradecanoyl)-D-glucosamine. UDP-3-O-(3-hydroxytetradecanoyl)-N-acetylglucosamine + H2O <=> UDP-3-O-(3-hydroxytetradecanoyl)-D-glucosamine + Acetate (R04587, EC 3.5.1.108). Catalysed by UDP-3-O-[3-hydroxymyristoyl] N-acetylglucosamine deacetylase: lpxC (PAGA_a3284).
3) UDP-3-O-(3-hydroxytetradecanoyl)-D-glucosamine => UDP-2,3-bis(3-hydroxytetradecanoyl)glucosamine. UDP-3-O-(3-hydroxytetradecanoyl)-D-glucosamine + (3R)-3-Hydroxytetradecanoyl-[acyl-carrier protein] <=> UDP-2,3-bis(3-hydroxytetradecanoyl)glucosamine + Acyl-carrier protein (R04550, EC 2.3.1.191). Catalysed by UDP-3-O-[3-hydroxymyristoyl] glucosamine N-acyltransferase: lpxD (PAGA_a1285).
4) UDP-2,3-bis(3-hydroxytetradecanoyl)glucosamine => Lipid X. UDP-2,3-bis(3-hydroxytetradecanoyl)glucosamine + H2O <=> UMP + Lipid X (R04549, EC 3.6.1.54). Catalysed by UDP-2,3-diacylglucosamine hydrolase: lpxH (PAGA_a1239).
5) UDP-2,3-bis(3-hydroxytetradecanoyl)glucosamine + Lipid X => Lipid A disaccharide. UDP-2,3-bis(3-hydroxytetradecanoyl)glucosamine + Lipid X <=> UDP + Lipid A disaccharide (R04606, EC 2.4.1.182). Catalysed by lipid-A-disaccharide synthase: lpxB (PAGA_a1295).
6) Lipid A disaccharide => 2,3,2'3'-Tetrakis(3-hydroxytetradecanoyl)-D-glucosaminyl-1,6-beta-D-glucosamine 1,4'-bisphosphate. ATP + Lipid A disaccharide <=> ADP + 2,3,2'3'-Tetrakis(3-hydroxytetradecanoyl)-D-glucosaminyl-1,6-beta-D-glucosamine 1,4'-bisphosphate (R04657, EC 2.7.1.130). Catalysed by tetraacyldisaccharide 4'-kinase: lpxK (PAGA_a1839).
7) 2,3,2'3'-Tetrakis(3-hydroxytetradecanoyl)-D-glucosaminyl-1,6-beta-D-glucosamine 1,4'-bisphosphate => 3-Deoxy-D-manno-octulosonyl-lipid IV(A). 2,3,2'3'-Tetrakis(3-hydroxytetradecanoyl)-D-glucosaminyl-1,6-beta-D-glucosamine 1,4'-bisphosphate + CMP-3-deoxy-D-manno-octulosonate <=> 3-Deoxy-D-manno-octulosonyl-lipid IV(A) + CMP (R04658, EC 2.4.99.12). Catalysed by 3-deoxy-D-manno-octulosonic-acid transferase: kdtA (PAGA_a2968).
8) 3-Deoxy-D-manno-octulosonyl-lipid IV(A) => KDO2-lipid IVA. 3-Deoxy-D-manno-octulosonyl-lipid IV(A) + CMP-3-deoxy-D-manno-octulosonate <=> KDO2-lipid IVA + CMP (R05074, EC 2.4.99.13). Catalysed by 3-deoxy-D-manno-octulosonic-acid transferase: kdtA.
9) KDO2-lipid IVA => Lauroyl-KDO2-lipid IV(A). Dodecanoyl-[acyl-carrier protein] + KDO2-lipid IVA <=> Lauroyl-KDO2-lipid IV(A) + Acyl-carrier protein (R05146, EC 2.3.1.241). Catalysed by Kdo2-lipid IVA lauroyltransferase/acyltransferase: htrB (PAGA_a0652).
10) Lauroyl-KDO2-lipid IV(A) => KDO2-lipid A. Reaction R05075. No gene is listed for this step.

Further reactions
- 1-Dephospho-KDO2-lipid A => 1-PEtN-KDO2-lipid A. Phosphatidylethanolamine + 1-Dephospho-KDO2-lipid A <=> Diacylglycerol + 1-PEtN-KDO2-lipid A (R12202, EC 2.7.8.43). Catalysed by lipid A ethanolaminephosphotransferase: eptA (PAGA_b0564).
- Lipid IVB => Deacyl-lipid IVB. Lipid IVB + H2O <=> Deacyl-lipid IVB + (R)-3-Hydroxymyristic acid (R12198, EC 3.1.1.-). Catalysed by lipid A 3-O-deacylase: PAGA_a1443.
- 2,3,2'3'-Tetrakis(3-hydroxytetradecanoyl)-D-glucosaminyl-1,6-beta-D-glucosamine 1,4'-bisphosphate => Deacyl-lipid IVA. 2,3,2'3'-Tetrakis(3-hydroxytetradecanoyl)-D-glucosaminyl-1,6-beta-D-glucosamine 1,4'-bisphosphate + H2O <=> Deacyl-lipid IVA + (R)-3-Hydroxymyristic acid (R12199, EC 3.1.1.-). Catalysed by lipid A 3-O-deacylase: PAGA_a1443.
- 3-Deoxy-D-manno-octulosonyl-lipid IV(A) => 4-O-Phospho-alpha-Kdo-(2->6)-lipid IVA. 3-Deoxy-D-manno-octulosonyl-lipid IV(A) + ATP <=> 4-O-Phospho-alpha-Kdo-(2->6)-lipid IVA + ADP (R09767, EC 2.7.1.166). Catalysed by 3-deoxy-D-manno-octulosonic acid kinase: kdkA (PAGA_a2962).
- KDO2-lipid A => KDO2-lipid A 1-(2-aminoethyl diphosphate). Phosphatidylethanolamine + KDO2-lipid A <=> Diacylglycerol + KDO2-lipid A 1-(2-aminoethyl diphosphate) (R11555, EC 2.7.8.43). Catalysed by lipid A ethanolaminephosphotransferase: eptA.
- KDO2-lipid A 1-(2-aminoethyl diphosphate) => KDO2-lipid A 1,4'-bis(2-aminoethyl diphosphate). Phosphatidylethanolamine + KDO2-lipid A 1-(2-aminoethyl diphosphate) <=> Diacylglycerol + KDO2-lipid A 1,4'-bis(2-aminoethyl diphosphate) (R11557, EC 2.7.8.43). Catalysed by lipid A ethanolaminephosphotransferase: eptA.
- Octadecanoyl-[acyl-carrier protein] + H. pylori KDO2-lipid IVA <=> Stearoyl-KDO2-lipid IVA + Acyl-carrier protein (R12193, EC 2.3.1.-). Catalysed by Kdo2-lipid IVA lauroyltransferase/acyltransferase: htrB.
- 3-Deoxy-D-manno-octulosonyl-lipid IV(A) + CMP-3-deoxy-D-manno-octulosonate <=> Di[3-deoxy-D-manno-octulosonyl]-lipid IV(A) + CMP (R06285, EC 2.4.99.13). Catalysed by 3-deoxy-D-manno-octulosonic-acid transferase: kdtA.
